One subsystem of Lelliottia_amnigena_S30_bc30__testmultiplegenomes_RAST_fbamodel_SEED_model (TheMEMOLab/SalmonMicrobialGenomeAtlas_SMGA), a genome-scale metabolic model of Lelliottia amnigena: 205 reactions and 367 genes (part 2 of 3).
The model file names no subsystems; reactions are grouped by the subsystem or pathway that their identifiers have in BiGG, VMH, KEGG or MetaCyc, so a group may be only a fragment of its pathway.

64. ATP phosphohydrolase glycerol 3 phosphate importing, EC 3.6.3.20, 7.6.2.j
   H2O [cytosol_0] + ATP [cytosol_0] + Glycerol-3-phosphate [extracellular_0] => ADP [cytosol_0] + Phosphate [cytosol_0] + H+ [cytosol_0] + Glycerol-3-phosphate [cytosol_0]
   Genes: Lelliottia_amnigena_S30_bc30__testmultiplegenomes.RAST.CDS.2474 or Lelliottia_amnigena_S30_bc30__testmultiplegenomes.RAST.CDS.2471 or Lelliottia_amnigena_S30_bc30__testmultiplegenomes.RAST.CDS.2473 or Lelliottia_amnigena_S30_bc30__testmultiplegenomes.RAST.CDS.2472

65. glycerol-3-phosphate transport in via proton symport
   H+ [extracellular_0] + Glycerol-3-phosphate [extracellular_0] <=> H+ [cytosol_0] + Glycerol-3-phosphate [cytosol_0]
   Genes: Lelliottia_amnigena_S30_bc30__testmultiplegenomes.RAST.CDS.3643

66. Glucose dehydrogenase (ubiquinone-8 as acceptor) (periplasm)
   H2O [cytosol_0] + D-Glucose [cytosol_0] + Ubiquinone-8 [extracellular_0] => H+ [cytosol_0] + GLCN [cytosol_0] + Ubiquinol-8 [extracellular_0]
   Genes: Lelliottia_amnigena_S30_bc30__testmultiplegenomes.RAST.CDS.761 or Lelliottia_amnigena_S30_bc30__testmultiplegenomes.RAST.CDS.1384

67. D gluconate transport via proton symport reversible
   H+ [extracellular_0] + GLCN [extracellular_0] <=> H+ [cytosol_0] + GLCN [cytosol_0]
   Genes: Lelliottia_amnigena_S30_bc30__testmultiplegenomes.RAST.CDS.2506

68. Urea-ABC transport
   H2O [cytosol_0] + ATP [cytosol_0] + Urea [extracellular_0] => ADP [cytosol_0] + Phosphate [cytosol_0] + H+ [cytosol_0] + Urea [cytosol_0]
   Genes: Lelliottia_amnigena_S30_bc30__testmultiplegenomes.RAST.CDS.4670 or (Lelliottia_amnigena_S30_bc30__testmultiplegenomes.RAST.CDS.4673 or Lelliottia_amnigena_S30_bc30__testmultiplegenomes.RAST.CDS.4672) or Lelliottia_amnigena_S30_bc30__testmultiplegenomes.RAST.CDS.4669 or Lelliottia_amnigena_S30_bc30__testmultiplegenomes.RAST.CDS.4668 or Lelliottia_amnigena_S30_bc30__testmultiplegenomes.RAST.CDS.4671

69. Transport of cytidine extracellular
   H+ [extracellular_0] + Cytidine [extracellular_0] <=> H+ [cytosol_0] + Cytidine [cytosol_0]
   Genes: Lelliottia_amnigena_S30_bc30__testmultiplegenomes.RAST.CDS.2998 or Lelliottia_amnigena_S30_bc30__testmultiplegenomes.RAST.CDS.2997

70. calcium transport in/out via proton antiporter, EC 2.A.19.-.-
   Ca2+ [cytosol_0] + H+ [extracellular_0] <=> Ca2+ [extracellular_0] + H+ [cytosol_0]
   Genes: Lelliottia_amnigena_S30_bc30__testmultiplegenomes.RAST.CDS.2722 or Lelliottia_amnigena_S30_bc30__testmultiplegenomes.RAST.CDS.4215

71. Transport of thymidine extracellular
   H+ [extracellular_0] + Thymidine [extracellular_0] <=> H+ [cytosol_0] + Thymidine [cytosol_0]
   Genes: Lelliottia_amnigena_S30_bc30__testmultiplegenomes.RAST.CDS.2998 or Lelliottia_amnigena_S30_bc30__testmultiplegenomes.RAST.CDS.2997

72. L-arabinose transport via proton symport
   H+ [extracellular_0] + L-Arabinose [extracellular_0] <=> H+ [cytosol_0] + L-Arabinose [cytosol_0]
   Genes: Lelliottia_amnigena_S30_bc30__testmultiplegenomes.RAST.CDS.3080

73. oligopeptide transporting ATPase, EC 3.6.3.23, 3.A.1.5.-
   H2O [cytosol_0] + ATP [cytosol_0] + Cys-Gly [extracellular_0] => ADP [cytosol_0] + Phosphate [cytosol_0] + H+ [cytosol_0] + Cys-Gly [cytosol_0]
   Genes: Lelliottia_amnigena_S30_bc30__testmultiplegenomes.RAST.CDS.1914 or Lelliottia_amnigena_S30_bc30__testmultiplegenomes.RAST.CDS.1912 or (Lelliottia_amnigena_S30_bc30__testmultiplegenomes.RAST.CDS.1917 or Lelliottia_amnigena_S30_bc30__testmultiplegenomes.RAST.CDS.1916) or Lelliottia_amnigena_S30_bc30__testmultiplegenomes.RAST.CDS.1915 or Lelliottia_amnigena_S30_bc30__testmultiplegenomes.RAST.CDS.1913

74. nickel transport via ABC system, EC 3.6.3.24, 7.2.2.i
   H2O [cytosol_0] + ATP [cytosol_0] + Ni2+ [extracellular_0] => ADP [cytosol_0] + Phosphate [cytosol_0] + H+ [cytosol_0] + Ni2+ [cytosol_0]
   Genes: Lelliottia_amnigena_S30_bc30__testmultiplegenomes.RAST.CDS.200 or Lelliottia_amnigena_S30_bc30__testmultiplegenomes.RAST.CDS.203 or Lelliottia_amnigena_S30_bc30__testmultiplegenomes.RAST.CDS.201 or (Lelliottia_amnigena_S30_bc30__testmultiplegenomes.RAST.CDS.1301 or Lelliottia_amnigena_S30_bc30__testmultiplegenomes.RAST.CDS.1019 or Lelliottia_amnigena_S30_bc30__testmultiplegenomes.RAST.CDS.1018 or Lelliottia_amnigena_S30_bc30__testmultiplegenomes.RAST.CDS.1300 or Lelliottia_amnigena_S30_bc30__testmultiplegenomes.RAST.CDS.3757 or Lelliottia_amnigena_S30_bc30__testmultiplegenomes.RAST.CDS.3758) or Lelliottia_amnigena_S30_bc30__testmultiplegenomes.RAST.CDS.202 or Lelliottia_amnigena_S30_bc30__testmultiplegenomes.RAST.CDS.204 or (Lelliottia_amnigena_S30_bc30__testmultiplegenomes.RAST.CDS.3756 or Lelliottia_amnigena_S30_bc30__testmultiplegenomes.RAST.CDS.1017 or Lelliottia_amnigena_S30_bc30__testmultiplegenomes.RAST.CDS.1297) or Lelliottia_amnigena_S30_bc30__testmultiplegenomes.RAST.CDS.3204 or (Lelliottia_amnigena_S30_bc30__testmultiplegenomes.RAST.CDS.1298 or Lelliottia_amnigena_S30_bc30__testmultiplegenomes.RAST.CDS.3755 or Lelliottia_amnigena_S30_bc30__testmultiplegenomes.RAST.CDS.1016)

75. hexanesulfonate transport via ABC system
   H2O [cytosol_0] + ATP [cytosol_0] + hexanesulfonate [extracellular_0] => ADP [cytosol_0] + Phosphate [cytosol_0] + H+ [cytosol_0] + hexanesulfonate [cytosol_0]
   Genes: Lelliottia_amnigena_S30_bc30__testmultiplegenomes.RAST.CDS.641 or Lelliottia_amnigena_S30_bc30__testmultiplegenomes.RAST.CDS.644 or Lelliottia_amnigena_S30_bc30__testmultiplegenomes.RAST.CDS.645

76. potassium irreversible transport via proton symporter, EC 2.A.37.-.-
   H+ [extracellular_0] + K+ [extracellular_0] <=> H+ [cytosol_0] + K+ [cytosol_0]
   Genes: Lelliottia_amnigena_S30_bc30__testmultiplegenomes.RAST.CDS.2621 or Lelliottia_amnigena_S30_bc30__testmultiplegenomes.RAST.CDS.2169 or Lelliottia_amnigena_S30_bc30__testmultiplegenomes.RAST.CDS.2368

77. NMN permease (periplasm)
   Nicotinamide ribonucleotide [extracellular_0] <=> Nicotinamide ribonucleotide [cytosol_0]
   Genes: Lelliottia_amnigena_S30_bc30__testmultiplegenomes.RAST.CDS.854 or Lelliottia_amnigena_S30_bc30__testmultiplegenomes.RAST.CDS.855

78. Transport of deoxyadenosine extracellular
   H+ [extracellular_0] + Deoxyadenosine [extracellular_0] <=> H+ [cytosol_0] + Deoxyadenosine [cytosol_0]
   Genes: Lelliottia_amnigena_S30_bc30__testmultiplegenomes.RAST.CDS.2997 or Lelliottia_amnigena_S30_bc30__testmultiplegenomes.RAST.CDS.2998

79. FE3t4
   fe3 [extracellular_0] => fe3 [cytosol_0]
   Genes: Lelliottia_amnigena_S30_bc30__testmultiplegenomes.RAST.CDS.552 and Lelliottia_amnigena_S30_bc30__testmultiplegenomes.RAST.CDS.553

80. Uridine permease
   H+ [extracellular_0] + Uridine [extracellular_0] <=> H+ [cytosol_0] + Uridine [cytosol_0]
   Genes: Lelliottia_amnigena_S30_bc30__testmultiplegenomes.RAST.CDS.2998 or Lelliottia_amnigena_S30_bc30__testmultiplegenomes.RAST.CDS.2997

81. Hexadecanoate transport via proton symport
   H+ [extracellular_0] + Palmitate [extracellular_0] <=> H+ [cytosol_0] + Palmitate [cytosol_0]
   Genes: Lelliottia_amnigena_S30_bc30__testmultiplegenomes.RAST.CDS.4630 or Lelliottia_amnigena_S30_bc30__testmultiplegenomes.RAST.CDS.3554

82. ATP phosphohydrolase polar amino acid importing, EC 3.6.3.21
   H2O [cytosol_0] + ATP [cytosol_0] + L-Histidine [extracellular_0] => ADP [cytosol_0] + Phosphate [cytosol_0] + H+ [cytosol_0] + L-Histidine [cytosol_0]
   Genes: Lelliottia_amnigena_S30_bc30__testmultiplegenomes.RAST.CDS.3583 or Lelliottia_amnigena_S30_bc30__testmultiplegenomes.RAST.CDS.3586 or Lelliottia_amnigena_S30_bc30__testmultiplegenomes.RAST.CDS.3585 or Lelliottia_amnigena_S30_bc30__testmultiplegenomes.RAST.CDS.3584 or Lelliottia_amnigena_S30_bc30__testmultiplegenomes.RAST.CDS.3587

83. HISt2
   L-Histidine [extracellular_0] + H+ [extracellular_0] <=> H+ [cytosol_0] + L-Histidine [cytosol_0]
   Genes: unknown gene

84. Transport of deoxycytidine extracellular
   H+ [extracellular_0] + Deoxycytidine [extracellular_0] <=> H+ [cytosol_0] + Deoxycytidine [cytosol_0]
   Genes: (Lelliottia_amnigena_S30_bc30__testmultiplegenomes.RAST.CDS.2997 or Lelliottia_amnigena_S30_bc30__testmultiplegenomes.RAST.CDS.2998) or (Lelliottia_amnigena_S30_bc30__testmultiplegenomes.RAST.CDS.3538 or Lelliottia_amnigena_S30_bc30__testmultiplegenomes.RAST.CDS.3537 or Lelliottia_amnigena_S30_bc30__testmultiplegenomes.RAST.CDS.555)

85. ethanesulfonate transport via ABC system
   H2O [cytosol_0] + ATP [cytosol_0] + ethanesulfonate [extracellular_0] => ADP [cytosol_0] + Phosphate [cytosol_0] + H+ [cytosol_0] + ethanesulfonate [cytosol_0]
   Genes: Lelliottia_amnigena_S30_bc30__testmultiplegenomes.RAST.CDS.641 or Lelliottia_amnigena_S30_bc30__testmultiplegenomes.RAST.CDS.644 or Lelliottia_amnigena_S30_bc30__testmultiplegenomes.RAST.CDS.645

86. 2-dehydro-3-deoxy-D-gluconate transport via proton symport, reversible
   H+ [extracellular_0] + 2-keto-3-deoxygluconate [extracellular_0] <=> H+ [cytosol_0] + 2-keto-3-deoxygluconate [cytosol_0]
   Genes: Lelliottia_amnigena_S30_bc30__testmultiplegenomes.RAST.CDS.1783

87. D serine transport via proton symport, EC 2.A.3.1.-
   H+ [extracellular_0] + D-Serine [extracellular_0] <=> H+ [cytosol_0] + D-Serine [cytosol_0]
   Genes: Lelliottia_amnigena_S30_bc30__testmultiplegenomes.RAST.CDS.1710

88. SERt2, EC 2.A.42.-.-
   L-Serine [extracellular_0] + H+ [extracellular_0] <=> L-Serine [cytosol_0] + H+ [cytosol_0]
   Genes: Lelliottia_amnigena_S30_bc30__testmultiplegenomes.RAST.CDS.1710 or Lelliottia_amnigena_S30_bc30__testmultiplegenomes.RAST.CDS.3133

89. ferrichrome transport via ABC system
   H2O [cytosol_0] + ATP [cytosol_0] + Ferrichrome [extracellular_0] => ADP [cytosol_0] + Phosphate [cytosol_0] + H+ [cytosol_0] + Ferrichrome [cytosol_0]
   Genes: Lelliottia_amnigena_S30_bc30__testmultiplegenomes.RAST.CDS.1363 and Lelliottia_amnigena_S30_bc30__testmultiplegenomes.RAST.CDS.1364 and Lelliottia_amnigena_S30_bc30__testmultiplegenomes.RAST.CDS.1362

90. D methionine transport via ABC system, EC 7.4.2.j
   H2O [cytosol_0] + ATP [cytosol_0] + D-Methionine [extracellular_0] => ADP [cytosol_0] + Phosphate [cytosol_0] + H+ [cytosol_0] + D-Methionine [cytosol_0]
   Genes: (Lelliottia_amnigena_S30_bc30__testmultiplegenomes.RAST.CDS.273 or Lelliottia_amnigena_S30_bc30__testmultiplegenomes.RAST.CDS.1315 or Lelliottia_amnigena_S30_bc30__testmultiplegenomes.RAST.CDS.1106) and (Lelliottia_amnigena_S30_bc30__testmultiplegenomes.RAST.CDS.1108 or Lelliottia_amnigena_S30_bc30__testmultiplegenomes.RAST.CDS.1316 or Lelliottia_amnigena_S30_bc30__testmultiplegenomes.RAST.CDS.1109 or Lelliottia_amnigena_S30_bc30__testmultiplegenomes.RAST.CDS.272)

91. Aspartate-H+ symport
   L-Aspartate [extracellular_0] + H+ [extracellular_0] <=> L-Aspartate [cytosol_0] + H+ [cytosol_0]
   Genes: Lelliottia_amnigena_S30_bc30__testmultiplegenomes.RAST.CDS.1819 or Lelliottia_amnigena_S30_bc30__testmultiplegenomes.RAST.CDS.1819

92. L-asparate transport via proton symport (3 H)
   L-Aspartate [extracellular_0] + 3 H+ [extracellular_0] => L-Aspartate [cytosol_0] + 3 H+ [cytosol_0]
   Genes: Lelliottia_amnigena_S30_bc30__testmultiplegenomes.RAST.CDS.4052 or Lelliottia_amnigena_S30_bc30__testmultiplegenomes.RAST.CDS.1766

93. L-alanine transport in via proton symport
   L-Alanine [extracellular_0] + H+ [extracellular_0] <=> L-Alanine [cytosol_0] + H+ [cytosol_0]
   Genes: Lelliottia_amnigena_S30_bc30__testmultiplegenomes.RAST.CDS.1497

94. Gly-Cys ABC transporters, EC 3.A.1.5.-
   H2O [cytosol_0] + ATP [cytosol_0] + Gly-Cys [extracellular_0] => ADP [cytosol_0] + Phosphate [cytosol_0] + H+ [cytosol_0] + Gly-Cys [cytosol_0]
   Genes: Lelliottia_amnigena_S30_bc30__testmultiplegenomes.RAST.CDS.4253 or Lelliottia_amnigena_S30_bc30__testmultiplegenomes.RAST.CDS.4254

95. deoxyguanosine transport in via proton symport (periplasm)
   H+ [extracellular_0] + Deoxyguanosine [extracellular_0] <=> H+ [cytosol_0] + Deoxyguanosine [cytosol_0]
   Genes: Lelliottia_amnigena_S30_bc30__testmultiplegenomes.RAST.CDS.2998 or Lelliottia_amnigena_S30_bc30__testmultiplegenomes.RAST.CDS.2997

96. putrescine transport via ABC system, EC 3.6.3.31
   H2O [cytosol_0] + ATP [cytosol_0] + Putrescine [extracellular_0] => ADP [cytosol_0] + Phosphate [cytosol_0] + H+ [cytosol_0] + Putrescine [cytosol_0]
   Genes: (Lelliottia_amnigena_S30_bc30__testmultiplegenomes.RAST.CDS.740 and Lelliottia_amnigena_S30_bc30__testmultiplegenomes.RAST.CDS.739 and Lelliottia_amnigena_S30_bc30__testmultiplegenomes.RAST.CDS.741) or Lelliottia_amnigena_S30_bc30__testmultiplegenomes.RAST.CDS.453 or Lelliottia_amnigena_S30_bc30__testmultiplegenomes.RAST.CDS.454 or Lelliottia_amnigena_S30_bc30__testmultiplegenomes.RAST.CDS.742 or Lelliottia_amnigena_S30_bc30__testmultiplegenomes.RAST.CDS.451 or Lelliottia_amnigena_S30_bc30__testmultiplegenomes.RAST.CDS.452

97. D glucuronate transport via proton symport reversible, EC 2.A.1.14.-
   H+ [extracellular_0] + Glucuronate [extracellular_0] <=> H+ [cytosol_0] + Glucuronate [cytosol_0]
   Genes: Lelliottia_amnigena_S30_bc30__testmultiplegenomes.RAST.CDS.2817 or Lelliottia_amnigena_S30_bc30__testmultiplegenomes.RAST.CDS.778 or Lelliottia_amnigena_S30_bc30__testmultiplegenomes.RAST.CDS.2818

98. Xanthine ion-coupled transport, EC 2.A.40.-.-
   H+ [extracellular_0] + XAN [extracellular_0] <=> H+ [cytosol_0] + XAN [cytosol_0]
   Genes: Lelliottia_amnigena_S30_bc30__testmultiplegenomes.RAST.CDS.2036 or Lelliottia_amnigena_S30_bc30__testmultiplegenomes.RAST.CDS.2036

99. L-asparagine transport in via proton symport
   H+ [extracellular_0] + L-Asparagine [extracellular_0] <=> H+ [cytosol_0] + L-Asparagine [cytosol_0]
   Genes: Lelliottia_amnigena_S30_bc30__testmultiplegenomes.RAST.CDS.4468

100. 3-phenylpropionate transport via proton symport, reversible (periplasm)
   H+ [extracellular_0] + Phenylpropanoate [extracellular_0] <=> H+ [cytosol_0] + Phenylpropanoate [cytosol_0]
   Genes: Lelliottia_amnigena_S30_bc30__testmultiplegenomes.RAST.CDS.3420 or Lelliottia_amnigena_S30_bc30__testmultiplegenomes.RAST.CDS.3419

101. deoxyinosine transport in via proton symport (periplasm)
   H+ [extracellular_0] + Deoxyinosine [extracellular_0] <=> H+ [cytosol_0] + Deoxyinosine [cytosol_0]
   Genes: Lelliottia_amnigena_S30_bc30__testmultiplegenomes.RAST.CDS.2997 or Lelliottia_amnigena_S30_bc30__testmultiplegenomes.RAST.CDS.2998

102. L arabinose transport via ABC system
   H2O [cytosol_0] + ATP [cytosol_0] + L-Arabinose [extracellular_0] => ADP [cytosol_0] + Phosphate [cytosol_0] + H+ [cytosol_0] + L-Arabinose [cytosol_0]
   Genes: Lelliottia_amnigena_S30_bc30__testmultiplegenomes.RAST.CDS.4055 or (Lelliottia_amnigena_S30_bc30__testmultiplegenomes.RAST.CDS.4056 or Lelliottia_amnigena_S30_bc30__testmultiplegenomes.RAST.CDS.4057) or Lelliottia_amnigena_S30_bc30__testmultiplegenomes.RAST.CDS.4058

103. ATP phosphohydrolase disaccharide importing, EC 3.6.3.18
   H2O [cytosol_0] + ATP [cytosol_0] + Amylotriose [extracellular_0] => ADP [cytosol_0] + Phosphate [cytosol_0] + H+ [cytosol_0] + Amylotriose [cytosol_0]
   Genes: Lelliottia_amnigena_S30_bc30__testmultiplegenomes.RAST.CDS.1855 or (Lelliottia_amnigena_S30_bc30__testmultiplegenomes.RAST.CDS.1857 or Lelliottia_amnigena_S30_bc30__testmultiplegenomes.RAST.CDS.1856)

104. D galacturonate transport via proton symport reversible, EC 2.A.1.14.-
   H+ [extracellular_0] + D-Galacturonate [extracellular_0] <=> H+ [cytosol_0] + D-Galacturonate [cytosol_0]
   Genes: Lelliottia_amnigena_S30_bc30__testmultiplegenomes.RAST.CDS.2818 or Lelliottia_amnigena_S30_bc30__testmultiplegenomes.RAST.CDS.778 or Lelliottia_amnigena_S30_bc30__testmultiplegenomes.RAST.CDS.2817

105. D alanine transport via proton symport, EC 2.A.3.1.-
   H+ [extracellular_0] + D-Alanine [extracellular_0] <=> H+ [cytosol_0] + D-Alanine [cytosol_0]
   Genes: Lelliottia_amnigena_S30_bc30__testmultiplegenomes.RAST.CDS.1710 or Lelliottia_amnigena_S30_bc30__testmultiplegenomes.RAST.CDS.1710

106. ATP phosphohydrolase polar amino acid importing, EC 3.6.3.21
   H2O [cytosol_0] + ATP [cytosol_0] + L-Aspartate [extracellular_0] => ADP [cytosol_0] + Phosphate [cytosol_0] + L-Aspartate [cytosol_0] + H+ [cytosol_0]
   Genes: Lelliottia_amnigena_S30_bc30__testmultiplegenomes.RAST.CDS.923 or Lelliottia_amnigena_S30_bc30__testmultiplegenomes.RAST.CDS.921 or Lelliottia_amnigena_S30_bc30__testmultiplegenomes.RAST.CDS.922 or Lelliottia_amnigena_S30_bc30__testmultiplegenomes.RAST.CDS.920

107. D-galactonate transport via proton symport (periplasm)
   H+ [extracellular_0] + D-Galactonate [extracellular_0] <=> H+ [cytosol_0] + D-Galactonate [cytosol_0]
   Genes: Lelliottia_amnigena_S30_bc30__testmultiplegenomes.RAST.CDS.2117

108. K plus importing ATPase, EC 3.6.3.10, 3.6.3.12, 7.2.2.d
   H2O [cytosol_0] + ATP [cytosol_0] + K+ [extracellular_0] => ADP [cytosol_0] + Phosphate [cytosol_0] + H+ [cytosol_0] + K+ [cytosol_0]
   Genes: Lelliottia_amnigena_S30_bc30__testmultiplegenomes.RAST.CDS.890 or Lelliottia_amnigena_S30_bc30__testmultiplegenomes.RAST.CDS.891 or Lelliottia_amnigena_S30_bc30__testmultiplegenomes.RAST.CDS.889

109. iron (II) transport via diffusion (extracellular to periplasm)
   Fe2+ [cytosol_0] <=> Fe2+ [extracellular_0]
   Genes: Lelliottia_amnigena_S30_bc30__testmultiplegenomes.RAST.CDS.554 or (Lelliottia_amnigena_S30_bc30__testmultiplegenomes.RAST.CDS.2513 or Lelliottia_amnigena_S30_bc30__testmultiplegenomes.RAST.CDS.2512)

110. Maltose-ABC transport, EC 3.6.3.18, 3.6.3.19, 3.A.1.1.-
   H2O [cytosol_0] + ATP [cytosol_0] + Maltose [extracellular_0] => ADP [cytosol_0] + Phosphate [cytosol_0] + H+ [cytosol_0] + Maltose [cytosol_0]
   Genes: Lelliottia_amnigena_S30_bc30__testmultiplegenomes.RAST.CDS.1858 or (Lelliottia_amnigena_S30_bc30__testmultiplegenomes.RAST.CDS.1266 or Lelliottia_amnigena_S30_bc30__testmultiplegenomes.RAST.CDS.3087) or Lelliottia_amnigena_S30_bc30__testmultiplegenomes.RAST.CDS.1855 or Lelliottia_amnigena_S30_bc30__testmultiplegenomes.RAST.CDS.1859 or (Lelliottia_amnigena_S30_bc30__testmultiplegenomes.RAST.CDS.1266 or Lelliottia_amnigena_S30_bc30__testmultiplegenomes.RAST.CDS.3088) or (Lelliottia_amnigena_S30_bc30__testmultiplegenomes.RAST.CDS.1856 or Lelliottia_amnigena_S30_bc30__testmultiplegenomes.RAST.CDS.1857) or Lelliottia_amnigena_S30_bc30__testmultiplegenomes.RAST.CDS.1860

111. Isethionate transport via ABC system
   H2O [cytosol_0] + ATP [cytosol_0] + Isethionate [extracellular_0] => ADP [cytosol_0] + Phosphate [cytosol_0] + H+ [cytosol_0] + Isethionate [cytosol_0]
   Genes: Lelliottia_amnigena_S30_bc30__testmultiplegenomes.RAST.CDS.641 or Lelliottia_amnigena_S30_bc30__testmultiplegenomes.RAST.CDS.644 or Lelliottia_amnigena_S30_bc30__testmultiplegenomes.RAST.CDS.645

112. butanesulfonate transport via ABC system
   H2O [cytosol_0] + ATP [cytosol_0] + butanesulfonate [extracellular_0] => ADP [cytosol_0] + Phosphate [cytosol_0] + H+ [cytosol_0] + butanesulfonate [cytosol_0]
   Genes: Lelliottia_amnigena_S30_bc30__testmultiplegenomes.RAST.CDS.641 or Lelliottia_amnigena_S30_bc30__testmultiplegenomes.RAST.CDS.644 or Lelliottia_amnigena_S30_bc30__testmultiplegenomes.RAST.CDS.645

113. Glycine betaine transport via ABC system, EC 3.A.1.12.-
   H2O [cytosol_0] + ATP [cytosol_0] + BET [extracellular_0] => ADP [cytosol_0] + Phosphate [cytosol_0] + H+ [cytosol_0] + BET [cytosol_0]
   Genes: Lelliottia_amnigena_S30_bc30__testmultiplegenomes.RAST.CDS.3725 or Lelliottia_amnigena_S30_bc30__testmultiplegenomes.RAST.CDS.3724 or Lelliottia_amnigena_S30_bc30__testmultiplegenomes.RAST.CDS.3723 or Lelliottia_amnigena_S30_bc30__testmultiplegenomes.RAST.CDS.3234 or Lelliottia_amnigena_S30_bc30__testmultiplegenomes.RAST.CDS.3236 or Lelliottia_amnigena_S30_bc30__testmultiplegenomes.RAST.CDS.3235 or Lelliottia_amnigena_S30_bc30__testmultiplegenomes.RAST.CDS.3726

114. Glycine betaine transport via proton symport reversible, EC 2.A.1.6.-
   H+ [extracellular_0] + BET [extracellular_0] <=> H+ [cytosol_0] + BET [cytosol_0]
   Genes: Lelliottia_amnigena_S30_bc30__testmultiplegenomes.RAST.CDS.1781 or Lelliottia_amnigena_S30_bc30__testmultiplegenomes.RAST.CDS.1494

115. L-tryptophan transport in via proton symport, EC 2.A.3.1.-
   L-Tryptophan [extracellular_0] + H+ [extracellular_0] <=> L-Tryptophan [cytosol_0] + H+ [cytosol_0]
   Genes: Lelliottia_amnigena_S30_bc30__testmultiplegenomes.RAST.CDS.2759 or Lelliottia_amnigena_S30_bc30__testmultiplegenomes.RAST.CDS.1400

116. sulfate transporting ATPase, EC 3.6.3.25
   H2O [cytosol_0] + ATP [cytosol_0] + Sulfate [extracellular_0] => ADP [cytosol_0] + Phosphate [cytosol_0] + Sulfate [cytosol_0] + H+ [cytosol_0]
   Genes: (Lelliottia_amnigena_S30_bc30__testmultiplegenomes.RAST.CDS.3516 and Lelliottia_amnigena_S30_bc30__testmultiplegenomes.RAST.CDS.3512 and (Lelliottia_amnigena_S30_bc30__testmultiplegenomes.RAST.CDS.3515 or Lelliottia_amnigena_S30_bc30__testmultiplegenomes.RAST.CDS.3514) and Lelliottia_amnigena_S30_bc30__testmultiplegenomes.RAST.CDS.3513) or Lelliottia_amnigena_S30_bc30__testmultiplegenomes.RAST.CDS.3524

117. ATP phosphohydrolase ferric ion transporting, EC 3.6.3.30, 7.2.2.e
   H2O [cytosol_0] + ATP [cytosol_0] + fe3 [extracellular_0] => ADP [cytosol_0] + Phosphate [cytosol_0] + H+ [cytosol_0] + fe3 [cytosol_0]
   Genes: unknown gene

118. Tetradecanoate transport via proton symport
   H+ [extracellular_0] + Myristic acid [extracellular_0] <=> H+ [cytosol_0] + Myristic acid [cytosol_0]
   Genes: Lelliottia_amnigena_S30_bc30__testmultiplegenomes.RAST.CDS.3554 or Lelliottia_amnigena_S30_bc30__testmultiplegenomes.RAST.CDS.4630

119. D glucarate transport via proton symport reversible, EC 2.A.3.1.-
   H+ [extracellular_0] + D-Glucarate [extracellular_0] <=> H+ [cytosol_0] + D-Glucarate [cytosol_0]
   Genes: Lelliottia_amnigena_S30_bc30__testmultiplegenomes.RAST.CDS.2790 or Lelliottia_amnigena_S30_bc30__testmultiplegenomes.RAST.CDS.2791 or Lelliottia_amnigena_S30_bc30__testmultiplegenomes.RAST.CDS.3142

120. phosphonate transporting ATPase, EC 3.6.3.28, 7.3.2.2
   H2O [cytosol_0] + ATP [cytosol_0] + Phosphonate [extracellular_0] => ADP [cytosol_0] + Phosphate [cytosol_0] + H+ [cytosol_0] + Phosphonate [cytosol_0]
   Genes: Lelliottia_amnigena_S30_bc30__testmultiplegenomes.RAST.CDS.1790 or Lelliottia_amnigena_S30_bc30__testmultiplegenomes.RAST.CDS.1791 or Lelliottia_amnigena_S30_bc30__testmultiplegenomes.RAST.CDS.1792

121. manganese transport in via proton symport, EC 2.A.55.-.-
   Mn2+ [extracellular_0] + H+ [extracellular_0] => Mn2+ [cytosol_0] + H+ [cytosol_0]
   Genes: Lelliottia_amnigena_S30_bc30__testmultiplegenomes.RAST.CDS.3539

122. Guanosine ion-coupled transport
   H+ [extracellular_0] + Guanosine [extracellular_0] <=> H+ [cytosol_0] + Guanosine [cytosol_0]
   Genes: Lelliottia_amnigena_S30_bc30__testmultiplegenomes.RAST.CDS.2998 or Lelliottia_amnigena_S30_bc30__testmultiplegenomes.RAST.CDS.2997

123. L-methionine S-oxide transport via ABC system
   H2O [cytosol_0] + ATP [cytosol_0] + L-Methionine S-oxide [extracellular_0] => ADP [cytosol_0] + Phosphate [cytosol_0] + H+ [cytosol_0] + L-Methionine S-oxide [cytosol_0]
   Genes: (Lelliottia_amnigena_S30_bc30__testmultiplegenomes.RAST.CDS.1108 or Lelliottia_amnigena_S30_bc30__testmultiplegenomes.RAST.CDS.1316 or Lelliottia_amnigena_S30_bc30__testmultiplegenomes.RAST.CDS.1109 or Lelliottia_amnigena_S30_bc30__testmultiplegenomes.RAST.CDS.272) and (Lelliottia_amnigena_S30_bc30__testmultiplegenomes.RAST.CDS.1315 or Lelliottia_amnigena_S30_bc30__testmultiplegenomes.RAST.CDS.273 or Lelliottia_amnigena_S30_bc30__testmultiplegenomes.RAST.CDS.1106)

124. chloride (Cl-1) transport via diffusion (extracellular to periplasm)
   Cl- [cytosol_0] <=> Cl- [extracellular_0]
   Genes: (Lelliottia_amnigena_S30_bc30__testmultiplegenomes.RAST.CDS.2321 or Lelliottia_amnigena_S30_bc30__testmultiplegenomes.RAST.CDS.1490 or Lelliottia_amnigena_S30_bc30__testmultiplegenomes.RAST.CDS.2320 or Lelliottia_amnigena_S30_bc30__testmultiplegenomes.RAST.CDS.3543) or (Lelliottia_amnigena_S30_bc30__testmultiplegenomes.RAST.CDS.2321 or Lelliottia_amnigena_S30_bc30__testmultiplegenomes.RAST.CDS.1490 or Lelliottia_amnigena_S30_bc30__testmultiplegenomes.RAST.CDS.3543 or Lelliottia_amnigena_S30_bc30__testmultiplegenomes.RAST.CDS.2320)

125. Mercury (Hg+2) ABC transporter (periplasm)
   H2O [cytosol_0] + ATP [cytosol_0] + Hg2+ [cytosol_0] => ADP [cytosol_0] + Phosphate [cytosol_0] + H+ [cytosol_0] + Hg2+ [extracellular_0]
   Genes: Lelliottia_amnigena_S30_bc30__testmultiplegenomes.RAST.CDS.1120 or Lelliottia_amnigena_S30_bc30__testmultiplegenomes.RAST.CDS.2453

126. D-malate transport in via proton symport
   H+ [extracellular_0] + D-Malate [extracellular_0] <=> H+ [cytosol_0] + D-Malate [cytosol_0]
   Genes: Lelliottia_amnigena_S30_bc30__testmultiplegenomes.RAST.CDS.2397

127. ATP phosphohydrolase polar amino acid importing, EC 3.6.3.21, 3.A.1.3.-
   H2O [cytosol_0] + ATP [cytosol_0] + L-Arginine [extracellular_0] => ADP [cytosol_0] + Phosphate [cytosol_0] + L-Arginine [cytosol_0] + H+ [cytosol_0]
   Genes: Lelliottia_amnigena_S30_bc30__testmultiplegenomes.RAST.CDS.732 or Lelliottia_amnigena_S30_bc30__testmultiplegenomes.RAST.CDS.730 or Lelliottia_amnigena_S30_bc30__testmultiplegenomes.RAST.CDS.733 or Lelliottia_amnigena_S30_bc30__testmultiplegenomes.RAST.CDS.731 or Lelliottia_amnigena_S30_bc30__testmultiplegenomes.RAST.CDS.734

128. monosaccharide transporting ATPase, EC 3.6.3.17
   H2O [cytosol_0] + ATP [cytosol_0] + D-Ribose [extracellular_0] => ADP [cytosol_0] + Phosphate [cytosol_0] + H+ [cytosol_0] + D-Ribose [cytosol_0]
   Genes: Lelliottia_amnigena_S30_bc30__testmultiplegenomes.RAST.CDS.2172 or Lelliottia_amnigena_S30_bc30__testmultiplegenomes.RAST.CDS.2173 or Lelliottia_amnigena_S30_bc30__testmultiplegenomes.RAST.CDS.2170 or Lelliottia_amnigena_S30_bc30__testmultiplegenomes.RAST.CDS.2171

Subsystem: Transport